One subsystem of AGORA2 Coprococcus comes ERR1022427, a genome-scale metabolic model of Coprococcus comes ERR1022427, version 2.01: 15 reactions and 20 genes.

1. aldehyde dehydrogenase (aminoacetaldehyde, nad[c]), EC 1.2.1.3
   Aminoacetaldehyde + H2O + NAD+ <-> Glycine + 2 H+ + NADH  (cytosol)
   Genes: ERR1022427.contigs.RAST.CDS.2799

2. acetate kinase, EC 2.7.2.1
   Acetate + ATP <-> Acetyl phosphate + ADP  (cytosol)
   Genes: ERR1022427.contigs.RAST.CDS.2325

3. phosphotransacetylase, EC 2.3.1.8
   Acetyl-CoA + phosphate <-> Acetyl phosphate + CoA  (cytosol)
   Genes: ERR1022427.contigs.RAST.CDS.1078

4. alcohol dehydrogenase (glycerol), EC 1.1.1.1
   D-Glyceraldehyde + H+ + NADH <-> Glycerol + NAD+  (cytosol)
   Genes: ERR1022427.contigs.RAST.CDS.1178 or ERR1022427.contigs.RAST.CDS.841

5. alcohol dehydrogenase (butanol), EC 1.1.1.-
   butanol + NAD+ <-> Butanal + H+ + NADH  (cytosol)
   Genes: unknown gene and (ERR1022427.contigs.RAST.CDS.2200 or ERR1022427.contigs.RAST.CDS.3060 or ERR1022427.contigs.RAST.CDS.1119)

6. D-Lactate Dehydrogenase, EC 1.1.1.28
   D-lactate + NAD+ <-> H+ + NADH + Pyruvate  (cytosol)

7. pyruvate formate lyase, EC 2.3.1.54
   CoA + Pyruvate -> Acetyl-CoA + Formate  (cytosol)
   Genes: (ERR1022427.contigs.RAST.CDS.3167 or ERR1022427.contigs.RAST.CDS.3268) or (ERR1022427.contigs.RAST.CDS.3168 or ERR1022427.contigs.RAST.CDS.3270)

8. Acetyl-CoA:carbon-dioxide ligase (ADP-forming), EC 6.4.1.2
   Acetyl-CoA + Carboxybiotin-carboxyl-carrier protein -> Holocarboxylase (biotin covalent bound to Lys residue of apoC) + Malonyl-CoA  (cytosol)
   Genes: (ERR1022427.contigs.RAST.CDS.2433 or ERR1022427.contigs.RAST.CDS.2514) and ERR1022427.contigs.RAST.CDS.2433

9. Pyruvate-flavodoxin oxidoreductase (EC 1.2.7.-), EC 1.2.7.1
   Acetyl-CoA + CO2 + Reduced ferredoxin <-> CoA + Oxidized ferredoxin + H+ + Pyruvate  (cytosol)
   Genes: ERR1022427.contigs.RAST.CDS.3320

10. L-Lactate dehydrogenase, irreversible
   2 Ferricytochrome c + L-lactate -> 2 Ferrocytochrome C + 2 H+ + Pyruvate  (cytosol)
   Genes: ERR1022427.contigs.RAST.CDS.980 or ERR1022427.contigs.RAST.CDS.741

11. L-Lactate dehydrogenase (ubiquinone), EC 1.1.2.3
   L-lactate + Ubiquinone-8 -> Pyruvate + Ubiquinol-8  (cytosol)
   Genes: ERR1022427.contigs.RAST.CDS.980 or ERR1022427.contigs.RAST.CDS.741

12. L-Lactate dehydrogenase (menaquinone), EC 1.1.2.3
   L-lactate + Menaquinone 8 -> Menaquinol 8 + Pyruvate  (cytosol)
   Genes: ERR1022427.contigs.RAST.CDS.741 or ERR1022427.contigs.RAST.CDS.980

13. Malic Enzyme (NADP), EC 1.1.1.40
   L-malate + NADP+ -> CO2 + NADPH + Pyruvate  (cytosol)
   Genes: ERR1022427.contigs.RAST.CDS.1169

14. Methylglyoxal Synthase, EC 4.2.3.3
   Dihydroxyacetone phosphate -> methylglyoxal + phosphate  (cytosol)
   Genes: ERR1022427.contigs.RAST.CDS.893

15. Lactoylglutathione Lyase, EC 4.4.1.5
   Reduced glutathione + methylglyoxal -> (R)-S-lactoylglutathionate(1-)  (cytosol)
   Genes: ERR1022427.contigs.RAST.CDS.2780

Subsystem: Pyruvate metabolism